5-phospho-alpha-D-ribose 1-diphosphate biosynthesis in Mycoplasma marinum

Class: Metabolic intermediate biosynthesis. Proteins placed by automatic annotation (unreviewed entries).

Member: phosphopentomutase (EC 5.4.2.7). Genes: deoB (C4B24_01365, A0A4R0XVJ6)
  alpha-D-ribose 1-phosphate = D-ribose 5-phosphate [RHEA:18793]
  2-deoxy-alpha-D-ribose 1-phosphate = 2-deoxy-D-ribose 5-phosphate [RHEA:27658]
